5-methoxycarbonylmethyl-2-thiouridine-tRNA biosynthesis in Nematostella vectensis

Class: tRNA modification. Proteins placed by automatic annotation (unreviewed entries).

Member: tRNA carboxymethyluridine synthase (EC 2.3.1.311). Genes: NEMVEDRAFT_v1g164834 (A7S098), NEMVEDRAFT_v1g168258 (A7SA82)
  uridine(34) in tRNA + acetyl-CoA + S-adenosyl-L-methionine + H2O = 5-(carboxymethyl)uridine(34) in tRNA + 5'-deoxyadenosine + L-methionine + CoA + 2 H(+) [RHEA:61020]
Other members. Genes: NEMVEDRAFT_v1g229188 (A7S1L5), NEMVEDRAFT_v1g109283 (A7S8W5), NEMVEDRAFT_v1g189570 (A7SGD5), NEMVEDRAFT_v1g117275 (A7SGD6), NEMVEDRAFT_v1g119928 (A7SIS7), NEMVEDRAFT_v1g215155 (A7SNY5), NEMVEDRAFT_v1g127923 (A7SQT3), NEMVEDRAFT_v1g219824 (A7SZ58), NEMVEDRAFT_v1g224206 (A7T9L1)
